Organism: Trinickia soli. Proteins placed by automatic annotation (unreviewed entries).

Sub-pathway: L-tryptophan from chorismate
Step 1 of 5: anthranilate synthase (EC 4.1.3.27). Genes: trpE (C0Z19_26395, A0A2N7VG26)
  chorismate + L-glutamine = anthranilate + pyruvate + L-glutamate + H(+) [RHEA:21732]
Step 2 of 5: anthranilate phosphoribosyltransferase (EC 2.4.2.18). Genes: trpD (C0Z19_26410, A0A2N7VG10)
  N-(5-phospho-beta-D-ribosyl)anthranilate + diphosphate = 5-phospho-alpha-D-ribose 1-diphosphate + anthranilate [RHEA:11768]
Step 3 of 5: phosphoribosylanthranilate isomerase (EC 5.3.1.24). Genes: trpF (C0Z19_25865, A0A2N7VH12)
  N-(5-phospho-beta-D-ribosyl)anthranilate = 1-(2-carboxyphenylamino)-1-deoxy-D-ribulose 5-phosphate [RHEA:21540]
Step 4 of 5: indole-3-glycerol-phosphate synthase (EC 4.1.1.48). Genes: trpC (C0Z19_26415, A0A2N7VG12)
  1-(2-carboxyphenylamino)-1-deoxy-D-ribulose 5-phosphate + H(+) = (1S,2R)-1-C-(indol-3-yl)glycerol 3-phosphate + CO2 + H2O [RHEA:23476]
Step 5 of 5: tryptophan synthase (EC 4.2.1.20). Genes: trpB (C0Z19_25860, A0A2N7VH02), trpA (C0Z19_25850, A0A2N7VH07)
  (1S,2R)-1-C-(indol-3-yl)glycerol 3-phosphate + L-serine = D-glyceraldehyde 3-phosphate + L-tryptophan + H2O [RHEA:10532]

Pathway: L-tryptophan biosynthesis (amino-acid biosynthesis) in Trinickia soli.
